FoF1-type ATP synthase in Aquidulcibacter paucihalophilus 19MK03-0.1R-21

Genome GCA_030285985.1 (Alphaproteobacteria); 9 of 12 orthologous groups present.

- AtpA, FoF1-type ATP synthase, alpha subunit (COG0056; EC 7.1.2.2): KB221_02085 (WIY69824.1, 511 aa)
  ATP + H2O + 4 H(+)(in) = ADP + phosphate + 5 H(+)(out)
- AtpD, FoF1-type ATP synthase, beta subunit (COG0055; EC 7.1.2.2): KB221_02095 (WIY69826.1, 517 aa)
  ATP + H2O + 4 H(+)(in) = ADP + phosphate + 5 H(+)(out)
- AtpG, FoF1-type ATP synthase, gamma subunit (COG0224; EC 7.1.2.2): KB221_02090 (WIY69825.1, 292 aa)
  ATP + H2O + 4 H(+)(in) = ADP + phosphate + 5 H(+)(out)
- AtpH, FoF1-type ATP synthase, delta subunit (COG0712; EC 7.1.2.2): KB221_02080 (WIY69823.1, 184 aa)
  ATP + H2O + 4 H(+)(in) = ADP + phosphate + 5 H(+)(out)
- AtpC, FoF1-type ATP synthase, epsilon subunit (COG0355; EC 7.1.2.2): KB221_02100 (WIY69827.1, 89 aa)
  ATP + H2O + 4 H(+)(in) = ADP + phosphate + 5 H(+)(out)
- AtpB, FoF1-type ATP synthase, membrane subunit a (COG0356; EC 7.1.2.2): KB221_12800 (WIY68952.1, 263 aa)
  ATP + H2O + 4 H(+)(in) = ADP + phosphate + 5 H(+)(out)
- AtpF, FoF1-type ATP synthase, membrane subunit b or b' (COG0711; EC 7.1.2.2): KB221_12790 (WIY68950.1, 195 aa)
  ATP + H2O + 4 H(+)(in) = ADP + phosphate + 5 H(+)(out)
- AtpE, FoF1-type ATP synthase, membrane subunit c/Archaeal/vacuolar-type H+-ATPase, subunit K (COG0636; EC 7.1.2.2): KB221_12795 (WIY68951.1, 88 aa)
  ATP + H2O + 4 H(+)(in) = ADP + phosphate + 5 H(+)(out)
- AtpZ, FoF1-type ATP synthase AtpZ/Atp1/AtpQ subunit, putative Ca2+/Mg2+ transporter (COG5336; EC 7.1.2.2): KB221_12805 (WIY68953.1, 119 aa)
  ATP + H2O + 4 H(+)(in) = ADP + phosphate + 5 H(+)(out)
Not found in this genome: AtpI (COG3312), Atp1 (COG5756), AtpR (COG5757)
